MapMan bin: External stimuli response > light > red/far red light > transcriptional regulator (PIF)
Species: Ananas comosus
Database: MapMan bin assignment (PLAZA 5.0)
Identifier: 26.1.1.7
Parent bin: External stimuli response > light > red/far red light

Genes assigned to this bin (4):
Aco022096 LOC109719379 Aco008686 Aco010168
